Organism: Nitrococcus mobilis Nb-231. Proteins placed by automatic annotation (unreviewed entries).

Sub-pathway: 5-phospho-alpha-D-ribose 1-diphosphate from D-ribose 5-phosphate (route I)
Step 1 of 1: ribose-phosphate diphosphokinase (EC 2.7.6.1). Genes: prs (NB231_17288, A4BMQ8)
  D-ribose 5-phosphate + ATP = 5-phospho-alpha-D-ribose 1-diphosphate + AMP + H(+) [RHEA:15609]

Pathway: 5-phospho-alpha-D-ribose 1-diphosphate biosynthesis (metabolic intermediate biosynthesis) in Nitrococcus mobilis Nb-231.
